# Photosynthesis > photophosphorylation > photosystem II > photosynthetic acclimation > regulatory phosphorylation

Organism: Lotus japonicus
Source: MapMan bin assignment (PLAZA 5.0)

Photosynthesis > photophosphorylation > photosystem II > photosynthetic acclimation > regulatory phosphorylation > protein kinase (STN7) (1):
- Lj2g0019756

Photosynthesis > photophosphorylation > photosystem II > photosynthetic acclimation > regulatory phosphorylation > protein kinase (STN8) (2):
Lj3g0020337, Lj1g0014887

Photosynthesis > photophosphorylation > photosystem II > photosynthetic acclimation > regulatory phosphorylation > phosphatase (PPH1/TAP38) (1):
- Lj1g0017748

Photosynthesis > photophosphorylation > photosystem II > photosynthetic acclimation > regulatory phosphorylation > phosphatase (PBCP) (1):
Lj6g0010859

Identifier: 1.1.1.5.1
Parent bin: Photosynthesis > photophosphorylation > photosystem II > photosynthetic acclimation
Child terms with annotated genes: Photosynthesis > photophosphorylation > photosystem II > photosynthetic acclimation > regulatory phosphorylation > protein kinase (STN7) (1); Photosynthesis > photophosphorylation > photosystem II > photosynthetic acclimation > regulatory phosphorylation > protein kinase (STN8) (2); Photosynthesis > photophosphorylation > photosystem II > photosynthetic acclimation > regulatory phosphorylation > phosphatase (PPH1/TAP38) (1); Photosynthesis > photophosphorylation > photosystem II > photosynthetic acclimation > regulatory phosphorylation > phosphatase (PBCP) (1)
